RHOXF1: predicted functional interactions
Reactome functional interaction network. Organism: Homo sapiens.

- RHOXF1 has a predicted functional interaction (classifier score) with HOXA6 (0.89), HOXB7 (0.89), HOXC5 (0.89).